N-acetylneuraminate degradation in Klebsiella indica

Class: Amino-sugar metabolism. Proteins placed by automatic annotation (unreviewed entries).

Sub-pathway: D-fructose 6-phosphate from N-acetylneuraminate
Step 3 of 5: N-acylglucosamine-6-phosphate 2-epimerase (EC 5.1.3.9). Genes: nanE (FE839_22095, A0A5R9L942)
  an N-acyl-D-glucosamine 6-phosphate = an N-acyl-D-mannosamine 6-phosphate [RHEA:23932]
Step 5 of 5: glucosamine-6-phosphate deaminase (EC 3.5.99.6). Genes: nagB (FE839_10030, A0A5R9LIZ1)
  alpha-D-glucosamine 6-phosphate + H2O = beta-D-fructose 6-phosphate + NH4(+) [RHEA:12172]
